MapMan bin: Solute transport > carrier-mediated transport > DMT superfamily > NST-TPT group > nucleotide sugar transporter (URGT/UXT)
Species: Oryza sativa ssp. japonica
Database: MapMan bin assignment (PLAZA 5.0)
Identifier: 24.2.1.1.3
Parent bin: Solute transport > carrier-mediated transport > DMT superfamily > NST-TPT group

Genes assigned to this bin (10):
LOC4343722, LOC4329977, LOC4338116, LOC4351535, LOC4330044, LOC4351533, LOC4348916, LOC4341132, LOC4325183, LOC4337925
